Organism: Magnolia biondii
Source: MapMan bin assignment (PLAZA 5.0)

Genes assigned to this bin (1):
- MBI16_g07723_MAGBIO

MapMan bin: Cellular respiration > oxidative phosphorylation > NADH dehydrogenase complex > non-core modules > carbonic anhydrase component (gamma-CA)
Identifier: 2.4.1.4.10
Parent bin: Cellular respiration > oxidative phosphorylation > NADH dehydrogenase complex > non-core modules
